Base excision repair - Arvicola amphibius (Eurasian water vole)
KEGG pathway aamp03410
Organism: Arvicola amphibius (Eurasian water vole) (Eukaryotes > Animals > Mammals > Rodents)
The steps and any description are KEGG's general ones. This genome's genes are matched to them by orthology.
Class: Genetic Information Processing > Replication and repair

Base excision repair (BER) is the predominant DNA damage repair pathway for the processing of small base lesions, derived from oxidation and alkylation damages. BER is normally defined as DNA repair initiated by lesion-specific DNA glycosylases and completed by either of the two sub-pathways: short-patch BER where only one nucleotide is replaced and long-patch BER where 2-13 nucleotides are replaced. Each sub-pathway of BER relies on the formation of protein complexes that assemble at the site of the DNA lesion and facilitate repair in a coordinated fashion. This process of complex formation appears to provide an increase in specificity and efficiency to the BER pathway, thereby facilitating the maintenance of genome integrity by preventing the accumulation of highly toxic repair intermediates.

## Genes
- Pole (119825349): DNA polymerase epsilon catalytic subunit A [K02324; EC 2.7.7.7]
- Pole2 (119818614): DNA polymerase epsilon subunit 2 [K02325; EC 2.7.7.7]
- Pole3 (119816229): DNA polymerase epsilon subunit 3 [K02326; EC 2.7.7.7]
- Pold1 (119802930): LOW QUALITY PROTEIN: DNA polymerase delta catalytic subunit [K02327; EC 2.7.7.7]
- Pold2 (119827353): DNA polymerase delta subunit 2 [K02328]
- Polb (119811855): DNA polymerase beta [K02330; EC 2.7.7.7, 4.2.99.-]
- Polg (119802560): DNA polymerase gamma 1 [K02332; EC 2.7.7.7]
- Polg2 (119812850): DNA polymerase gamma 2 [K02333]
- Pold3 (119803054): DNA polymerase delta subunit 3 isoform X1 [K03504]
- Pold4 (119825104): DNA polymerase delta subunit 4 [K03505]
- Pole4 (119806892): DNA polymerase epsilon subunit 4 [K03506; EC 2.7.7.7]
- Poll (119805225): DNA polymerase lambda [K03512; EC 2.7.7.7, 4.2.99.-]
- Mutyh (119816274): A/G-specific adenine glycosylase [K03575; EC 3.2.2.31]
- Ung (119824815): uracil-DNA glycosylase [K03648; EC 3.2.2.27]
- Mpg (119811290): DNA-3-methyladenine glycosylase [K03652; EC 3.2.2.21]
- Ogg1 (119806939): N-glycosylase/DNA lyase [K03660; EC 3.2.2.-, 4.2.99.18]
- Fen1 (119803427): flap endonuclease 1 [K04799; EC 3.1.-.-]
- Pcna (119814560): proliferating cell nuclear antigen [K04802]
- Parg (119828143): poly(ADP-ribose) glycohydrolase [K07759; EC 3.2.1.143]
- Pnkp (119802551): bifunctional polynucleotide phosphatase/kinase isoform X1 [K08073; EC 3.1.3.32, 2.7.1.78]
- Neil1 (119809838): endonuclease VIII-like 1 [K10567; EC 3.2.2.-, 4.2.99.18]
- Neil2 (119799758): endonuclease VIII-like 2 [K10568; EC 3.2.2.-, 4.2.99.18]
- Neil3 (119812718): endonuclease VIII-like 3 [K10569; EC 3.2.2.-, 4.2.99.18]
- Lig1 (119820518): DNA ligase 1 [K10747; EC 6.5.1.1, 6.5.1.6, 6.5.1.7]
- Rfc1 (119805961): replication factor C subunit 1 isoform X1 [K10754]
- Rfc2 (119825039): replication factor C subunit 2 [K10755]
- Rfc4 (119825129): replication factor C subunit 4 [K10755]
- Rfc5 (119824706): replication factor C subunit 5 [K10756]
- Rfc3 (119824897): replication factor C subunit 3 [K10756]
- 119825299: zinc finger protein 394-like isoform X1 [K10756]
- Apex1 (119800362): AP endonuclease 1 [K10771; EC 3.1.11.2]
- 119801151: AP endonuclease 1 [K10771; EC 3.1.11.2]
- Nthl1 (119811858): endonuclease III [K10773; EC 3.2.2.-, 4.2.99.18]
- Lig3 (119812976): DNA ligase 3 [K10776; EC 6.5.1.1]
- Parp4 (119800183): protein mono-ADP-ribosyltransferase PARP4 isoform X1 [K10798; EC 2.4.2.-]
- Parp3 (119810453): protein mono-ADP-ribosyltransferase PARP3 isoform X1 [K10798; EC 2.4.2.-]
- Smug1 (119823845): single-strand selective monofunctional uracil DNA glycosylase [K10800; EC 3.2.2.-]
- Mbd4 (119806926): methyl-CpG-binding domain protein 4 isoform X1 [K10801; EC 3.2.2.-]
- 119802705: high mobility group protein B1-like [K10802]
- 119805180: high mobility group protein B1-like [K10802]
- 119807659: high mobility group protein B1-like [K10802]
- 119807852: high mobility group protein B1-like [K10802]
- 119823516: high mobility group protein B1-like [K10802]
- Hmgb1 (119824769): high mobility group protein B1 isoform X1 [K10802]
- Xrcc1 (119822015): DNA-repair protein XRCC1 [K10803]
- Tdp1 (119819259): tyrosyl-DNA phosphodiesterase 1 [K10862; EC 3.1.4.-]
- Aptx (119826722): aprataxin [K10863; EC 3.6.1.70, 3.6.1.71, 3.6.1.72]
- Adprs (119816839): poly(ADP-ribose) glycohydrolase ARH3 [K11687; EC 3.2.1.143]
- Tdg (119803301): thymine-DNA glycosylase [K20813; EC 3.2.2.29]
- Parp1 (119827962): poly [ADP-ribose] polymerase 1 [K24070; EC 2.4.2.30]
- Parp2 (119800194): poly [ADP-ribose] polymerase 2 isoform X1 [K28005; EC 2.4.2.30]
